Organism: Bradyrhizobium amphicarpaeae. Proteins placed by automatic annotation (unreviewed entries).

Sub-pathway: chorismate from D-erythrose 4-phosphate and phosphoenolpyruvate
Step 1 of 7: 3-deoxy-7-phosphoheptulonate synthase (EC 2.5.1.54). Genes: CIT40_14525 (A0A2U8PTJ4)
  D-erythrose 4-phosphate + phosphoenolpyruvate + H2O = 7-phospho-2-dehydro-3-deoxy-D-arabino-heptonate + phosphate [RHEA:14717]
Step 2 of 7: 3-dehydroquinate synthase (EC 4.2.3.4). Genes: aroB (CIT40_01465, A0A2U8PM30)
  7-phospho-2-dehydro-3-deoxy-D-arabino-heptonate = 3-dehydroquinate + phosphate [RHEA:21968]
Step 3 of 7: 3-dehydroquinate dehydratase (EC 4.2.1.10). Genes: aroQ (CIT40_02400, A0A2U8PNC1), aroQ (CIT40_14065, A0A2U8PT80), aroQ (CIT40_15255, A0A2U8PUT2)
  3-dehydroquinate = 3-dehydroshikimate + H2O [RHEA:21096]
Step 4 of 7: shikimate dehydrogenase (NADP(+)) (EC 1.1.1.25). Genes: aroE (CIT40_30150, A0A2U8Q1Q6), aroE (CIT40_04440, A0A2U8Q2X7)
  shikimate + NADP(+) = 3-dehydroshikimate + NADPH + H(+) [RHEA:17737]
Step 5 of 7: shikimate kinase (EC 2.7.1.71). Genes: aroK (CIT40_01460, A0A2U8PM52), aroK (CIT40_30035, A0A2U8Q1B0)
  shikimate + ATP = 3-phosphoshikimate + ADP + H(+) [RHEA:13121]
Step 6 of 7: 3-phosphoshikimate 1-carboxyvinyltransferase (EC 2.5.1.19). Genes: aroA (CIT40_31735, A0A2U8Q4D1)
  3-phosphoshikimate + phosphoenolpyruvate = 5-O-(1-carboxyvinyl)-3-phosphoshikimate + phosphate [RHEA:21256]
Step 7 of 7: chorismate synthase (EC 4.2.3.5). Genes: aroC (CIT40_07755, A0A2U8PQM2)
  5-O-(1-carboxyvinyl)-3-phosphoshikimate = chorismate + phosphate [RHEA:21020]

Pathway: chorismate biosynthesis (metabolic intermediate biosynthesis) in Bradyrhizobium amphicarpaeae.
